A KEGG organism pathway
Organism: Aotus nancymaae (Ma's night monkey) (Eukaryotes > Animals > Mammals > Primates)
Projected from a reference pathway through KEGG orthologs, so not all of it need apply to this organism.

[Interactions and regulation (reference wiring, genes placed by orthology)]
  105718736 [RLN1_2] activates RXFP1.
  RXFP1 binds GNAO1, 105727565 [GNAS]/105727567 [GNAS] and GNAI1/GNAI2/GNAI3.
  GNAO1 inhibits ADCY5.
  GNAO1 binds GNB1 group (GNB1, GNB2, GNB5, GNG3, GNG4, GNG5, GNG8, GNG10, GNG11, GNG12, GNG13, GNGT1, GNGT2, 110567674 [GNG5], 105712010 [GNG10]).
  ADCY5 activates 3',5'-Cyclic AMP.
  3',5'-Cyclic AMP activates PRKACB group (PRKACB, PRKACG, PRKACA, 105718960 [PKA], 105731947 [PKA]).
  PRKACB group activates CREB1 group (CREB1, ATF2, ATF4, CREB3L3, CREB3L1, CREB3, CREB3L2, CREB3L4, CREB5, ATF6B) and NFKBIA by phosphorylation.
  CREB1 group induces expression of VEGFA group (VEGFA, VEGFB, VEGFD, VEGFC).
  NFKBIA dissociates from NFKB1/RELA.
  NFKB1/RELA induces expression of VEGFA group, NOS2 and MMP2.
  GNB1 group activates PIK3CB group (PIK3CB, PIK3CA, PIK3CD, PIK3R3, PIK3R2, PIK3R1).
  PIK3CB group activates Phosphatidylinositol-3,4,5-trisphosphate.
  PIK3CB group indirectly activates RAF1.
  Phosphatidylinositol-3,4,5-trisphosphate activates AKT3/AKT2/AKT1 and PRKCZ.
  PRKCZ indirectly activates ADCY5.
  AKT3/AKT2/AKT1 activates NOS3 by phosphorylation.
  NOS3 activates Nitric oxide.
  Nitric oxide indirectly induces expression of MMP1, MMP2 and MMP13.
  Nitric oxide inhibits SMAD2.
  SMAD2 induces expression of ACTA2 and COL1A2 group (COL1A2, COL1A1, COL3A1, COL4A2, COL4A1, COL4A4, COL4A6, COL4A5, 105712694 [COL4A]).
  RAF1 activates MAP2K1/MAP2K2 by phosphorylation.
  MAP2K1/MAP2K2 activates MAPK3/MAPK1 by phosphorylation.
  MAPK3/MAPK1 indirectly induces expression of VEGFA group, MMP2 and NOS1.
  105727565 [GNAS]/105727567 [GNAS] activates ADCY5.
  105727565 [GNAS]/105727567 [GNAS] binds GNB1 group.
  GNAI1/GNAI2/GNAI3 binds GNB1 group.
  MMP2 activates EDN1.
  NOS1 activates Nitric oxide.
  NOS2 activates Nitric oxide.
  TGFB1 activates the complex of TGFBR1 + TGFBR2.
  The complex of TGFBR1 + TGFBR2 activates SMAD2.
  GNAO1 inhibits ADCY1 group (ADCY1, ADCY2, ADCY3, ADCY4, ADCY5, ADCY6, ADCY7, ADCY8, ADCY9).
  ADCY1 group activates 3',5'-Cyclic AMP.
  105727565 [GNAS]/105727567 [GNAS] activates ADCY1 group.
  RLN3 activates RXFP3.
  RXFP3 binds GNAO1, GNAI1/GNAI2/GNAI3 and ARRB2/ARRB1.
  RXFP3 indirectly activates EGFR/135271862 [EGFR].
  GNB1 group activates PLCB1 group (PLCB1, PLCB4, PLCB2, PLCB3).
  PLCB1 group indirectly activates PRKCA.
  PRKCA indirectly activates NFKBIA.
  PRKCA activates MAP2K4/MAP2K7/135272563 [MAP2K4] and HRAS group (HRAS, KRAS, NRAS, 105730743 [NRAS]).
  HRAS group activates RAF1.
  MAPK3/MAPK1 activates JUN/FOS.
  MAP2K4/MAP2K7/135272563 [MAP2K4] activates MAPK11 group (MAPK11, MAPK12, MAPK13, MAPK14) and MAPK10/MAPK8/MAPK9 by phosphorylation.
  MAPK10/MAPK8/MAPK9 activates JUN/FOS by phosphorylation.
  MAPK11 group activates JUN/FOS by phosphorylation.
  PIK3CB group activates SRC.
  SRC activates SHC1 group (SHC1, SHC2, SHC3, SHC4).
  SHC1 group activates SOS1/SOS2.
  SOS1/SOS2 activates HRAS group.
  GNAI1/GNAI2/GNAI3 inhibits ADCY1 group.
  EGFR/135271862 [EGFR] activates GRB2.
  GRB2 activates SHC1 group.
  PLCB1 group activates D-myo-Inositol 1,4,5-trisphosphate and Diacylglycerol.

[Genes]
  PIK3CB (105716473): phosphatidylinositol 4,5-bisphosphate 3-kinase catalytic subunit beta isoform isoform X1 [K00922; EC 2.7.1.153]
  PIK3CA (105730820): phosphatidylinositol 4,5-bisphosphate 3-kinase catalytic subunit alpha isoform isoform X1 [K00922; EC 2.7.1.153]
  PIK3CD (105731758): phosphatidylinositol 4,5-bisphosphate 3-kinase catalytic subunit delta isoform isoform X1 [K00922; EC 2.7.1.153]
  MMP1 (105719263): matrix metalloproteinase-1 (interstitial collagenase) [K01388; EC 3.4.24.7]
  MMP2 (105714068): matrix metalloproteinase-2 (gelatinase A) [K01398; EC 3.4.24.24]
  NFKB1 (105706284): nuclear factor NF-kappa-B p105 subunit [K02580]
  PIK3R3 (105705018): phosphatidylinositol 3-kinase regulatory subunit gamma isoform X1 [K02649]
  PIK3R2 (105711016): phosphatidylinositol 3-kinase regulatory subunit beta isoform X1 [K02649]
  PIK3R1 (105723946): phosphatidylinositol 3-kinase regulatory subunit alpha isoform X1 [K02649]
  PRKCA (105718208): protein kinase C alpha type isoform X3 [K02677; EC 2.7.11.13]
  HRAS (105719851): (RefSeq) GTPase HRas [K02833]
  SOS1 (105716110): son of sevenless [K03099]
  SOS2 (105719931): son of sevenless [K03099]
  RXFP1 (105704551): relaxin family peptide receptor 1 [K04306]
  PRKACB (105710314): cAMP-dependent protein kinase catalytic subunit beta isoform X1 [K04345; EC 2.7.11.11]
  PRKACG (105718555): LOW QUALITY PROTEIN: cAMP-dependent protein kinase catalytic subunit gamma [K04345; EC 2.7.11.11]
  105718960: protein kinase A [K04345; EC 2.7.11.11]
  PRKACA (105720944): cAMP-dependent protein kinase catalytic subunit alpha isoform X1 [K04345; EC 2.7.11.11]
  105731947: protein kinase A [K04345; EC 2.7.11.11]
  GNG12 (105710373): guanine nucleotide-binding protein G(I)/G(S)/G(O) subunit gamma-12 [K04347]
  EGFR (105721853): epidermal growth factor receptor [K04361; EC 2.7.10.1]
  135271862: epidermal growth factor receptor [K04361; EC 2.7.10.1]
  GRB2 (105718128): (RefSeq) growth factor receptor-bound protein 2 [K04364]
  RAF1 (105730825): RAF proto-oncogene serine/threonine-protein kinase [K04366; EC 2.7.11.1]
  MAP2K1 (105718717): mitogen-activated protein kinase kinase 1 [K04368; EC 2.7.12.2]
  MAP2K2 (105706136): mitogen-activated protein kinase kinase 2 [K04369; EC 2.7.12.2]
  MAPK3 (105725499): mitogen-activated protein kinase 1/3 [K04371; EC 2.7.11.24]
  MAPK1 (105726903): mitogen-activated protein kinase 1/3 [K04371; EC 2.7.11.24]
  ATF4 (105721811): cyclic AMP-dependent transcription factor ATF-4 [K04374]
  FOS (105707245): (RefSeq) protein c-Fos [K04379]
  TGFBR2 (105705624): TGF-beta receptor type-2 [K04388; EC 2.7.11.30]
  MAP2K4 (105717705): mitogen-activated protein kinase kinase 4 [K04430; EC 2.7.12.2]
  135272563: mitogen-activated protein kinase kinase 4 [K04430; EC 2.7.12.2]
  MAP2K7 (105706127): mitogen-activated protein kinase kinase 7 [K04431; EC 2.7.12.2]
  ARRB2 (105715149): (RefSeq) beta-arrestin-2 isoform X1 [K04439]
  ARRB1 (105729013): (RefSeq) beta-arrestin-1 isoform X1 [K04439]
  MAPK10 (105707006): mitogen-activated protein kinase 10 isoform X1 [K04440; EC 2.7.11.24]
  MAPK8 (105709180): mitogen-activated protein kinase 8 isoform X1 [K04440; EC 2.7.11.24]
  MAPK9 (105716715): mitogen-activated protein kinase 9 isoform X1 [K04440; EC 2.7.11.24]
  MAPK11 (105704856): mitogen-activated protein kinase 11 [K04441; EC 2.7.11.24]
  MAPK12 (105704869): mitogen-activated protein kinase 12 [K04441; EC 2.7.11.24]
  MAPK13 (105723486): mitogen-activated protein kinase 13 isoform X1 [K04441; EC 2.7.11.24]
  MAPK14 (105723513): mitogen-activated protein kinase 14 isoform X1 [K04441; EC 2.7.11.24]
  JUN (105710356): transcription factor AP-1 [K04448]
  ATF2 (105730599): cyclic AMP-dependent transcription factor ATF-2 [K04450]
  AKT3 (105711102): RAC serine/threonine-protein kinase [K04456; EC 2.7.11.1]
  AKT2 (105723415): RAC serine/threonine-protein kinase [K04456; EC 2.7.11.1]
  AKT1 (105730139): RAC serine/threonine-protein kinase [K04456; EC 2.7.11.1]
  SMAD2 (105709028): mothers against decapentaplegic homolog 2 [K04500]
  GNAO1 (105714057): guanine nucleotide-binding protein G(o) subunit alpha [K04534]
  GNB1 (105727783): guanine nucleotide-binding protein G(I)/G(S)/G(T) subunit beta-1 [K04536]
  GNB2 (105732582): guanine nucleotide-binding protein G(I)/G(S)/G(T) subunit beta-2 [K04537]
  GNB5 (105710008): guanine nucleotide-binding protein subunit beta-5 [K04539]
  GNG3 (105718654): guanine nucleotide-binding protein G(I)/G(S)/G(O) subunit gamma-3 [K04540]
  GNG4 (105722390): guanine nucleotide-binding protein G(I)/G(S)/G(O) subunit gamma-4 [K04541]
  GNG5 (105710285): guanine nucleotide-binding protein G(I)/G(S)/G(O) subunit gamma-5 [K04542]
  110567674: guanine nucleotide-binding protein G(I)/G(S)/G(O) subunit gamma-5-like [K04542]
  GNG8 (110567822): guanine nucleotide-binding protein G(I)/G(S)/G(O) subunit gamma-8 [K04544]
  105712010: guanine nucleotide-binding protein G(I)/G(S)/G(O) subunit gamma-10 [K04545]
  GNG10 (110568560): guanine nucleotide-binding protein G(I)/G(S)/G(O) subunit gamma-10 [K04545]
  GNG11 (105716208): guanine nucleotide-binding protein G(I)/G(S)/G(O) subunit gamma-11 [K04546]
  GNG13 (110569179): guanine nucleotide-binding protein G(I)/G(S)/G(O) subunit gamma-13 [K04547]
  GNGT1 (105716209): guanine nucleotide-binding protein G(T) subunit gamma-T1 [K04548]
  GNGT2 (105716951): guanine nucleotide-binding protein G(I)/G(S)/G(O) subunit gamma-T2 [K04549]
  GNAI1 (105726943): guanine nucleotide-binding protein G(i) subunit alpha [K04630]
  GNAI2 (105727720): guanine nucleotide-binding protein G(i) subunit alpha [K04630]
  GNAI3 (105727858): guanine nucleotide-binding protein G(i) subunit alpha [K04630]
  105727565: guanine nucleotide-binding protein G(s) subunit alpha [K04632]
  105727567: guanine nucleotide-binding protein G(s) subunit alpha [K04632]
  TGFBR1 (105733374): TGF-beta receptor type-1 [K04674; EC 2.7.11.30]
  NFKBIA (105728554): (RefSeq) NF-kappa-B inhibitor alpha [K04734]
  RELA (105724416): transcription factor p65 [K04735]
  VEGFA (105714674): vascular endothelial growth factor A [K05448]
  VEGFD (105705091): vascular endothelial growth factor C/D [K05449]
  VEGFC (105728270): vascular endothelial growth factor C/D [K05449]
  SRC (105719155): proto-oncogene tyrosine-protein kinase Src isoform X1 [K05704; EC 2.7.10.2]
  PLCB1 (105719088): 1-phosphatidylinositol 4,5-bisphosphate phosphodiesterase beta-1 isoform X1 [K05858; EC 3.1.4.11]
  PLCB4 (105719371): 1-phosphatidylinositol 4,5-bisphosphate phosphodiesterase beta-4 isoform X1 [K05858; EC 3.1.4.11]
  PLCB2 (105724146): 1-phosphatidylinositol 4,5-bisphosphate phosphodiesterase beta-2 isoform X1 [K05858; EC 3.1.4.11]
  PLCB3 (105724477): 1-phosphatidylinositol 4,5-bisphosphate phosphodiesterase beta-3 isoform X1 [K05858; EC 3.1.4.11]
  CREB1 (105712804): cyclic AMP-responsive element-binding protein 1 [K05870]
  COL1A2 (105716205): collagen type I alpha [K06236]
  COL1A1 (105724725): collagen type I alpha [K06236]
  COL4A2 (105707691): collagen type IV alpha [K06237]
  COL4A1 (105707693): collagen type IV alpha [K06237]
  COL4A4 (105712693): collagen type IV alpha [K06237]
  105712694: collagen type IV alpha [K06237]
  COL4A6 (105716865): collagen type IV alpha [K06237]
  COL4A5 (105716869): collagen type IV alpha [K06237]
  SHC1 (105733700): SHC-transforming protein 1 [K06279]
  KRAS (105720562): (RefSeq) GTPase KRas isoform X1 [K07827]
  NRAS (105727008): (RefSeq) GTPase NRas isoform X1 [K07828]
  105730743: GTPase HRas-like [K07828]
  MMP13 (105719542): matrix metalloproteinase-13 (collagenase 3) [K07994; EC 3.4.24.-]
  ADCY1 (105721461): adenylate cyclase type 1 [K08041; EC 4.6.1.1]
  ADCY2 (105732981): adenylate cyclase type 2 [K08042; EC 4.6.1.1]
  ADCY3 (105717935): adenylate cyclase type 3 isoform X1 [K08043; EC 4.6.1.1]
  ADCY4 (105727843): adenylate cyclase type 4 isoform X1 [K08044; EC 4.6.1.1]
  ADCY5 (105733651): adenylate cyclase type 5 isoform X2 [K08045; EC 4.6.1.1]
  ADCY6 (105709451): adenylate cyclase type 6 isoform X3 [K08046; EC 4.6.1.1]
  ADCY7 (105730804): adenylate cyclase type 7 [K08047; EC 4.6.1.1]
  ADCY8 (105723783): adenylate cyclase type 8 isoform X1 [K08048; EC 4.6.1.1]
  ADCY9 (105709814): adenylate cyclase type 9 isoform X1 [K08049; EC 4.6.1.1]
  RXFP3 (105722466): relaxin family peptide receptor 3 [K08397]
  CREB5 (105713960): cyclic AMP-responsive element-binding protein 5 [K09047]
  CREB3L3 (105705836): cyclic AMP-responsive element-binding protein 3 [K09048]
  CREB3L1 (105717325): cyclic AMP-responsive element-binding protein 3 [K09048]
  CREB3 (105724596): cyclic AMP-responsive element-binding protein 3 [K09048]
  CREB3L2 (105726304): cyclic AMP-responsive element-binding protein 3 [K09048]
  CREB3L4 (105733619): cyclic AMP-responsive element-binding protein 3 [K09048]
  ATF6B (105706381): cyclic AMP-dependent transcription factor ATF-6 beta [K09049]
  ACTA2 (105718908): actin, aortic smooth muscle [K12313]
  NOS1 (105728826): nitric-oxide synthase, brain [K13240; EC 1.14.13.39]
  NOS2 (105715140): nitric-oxide synthase, inducible [K13241; EC 1.14.13.39]
  NOS3 (105710740): nitric-oxide synthase, endothelial [K13242; EC 1.14.13.39]
  TGFB1 (105723444): transforming growth factor beta-1 [K13375]
  EDN1 (105733898): endothelin-1 [K16366]
  VEGFB (105724479): vascular endothelial growth factor B [K16858]
  SHC2 (105706187): SHC-transforming protein 2 [K17447]
  SHC3 (105724608): SHC-transforming protein 3 [K17448]
  SHC4 (105710105): SHC-transforming protein 4 [K17449]
  PRKCZ (105727751): atypical protein kinase C zeta type [K18952; EC 2.7.11.13]
  COL3A1 (105725145): collagen type III alpha [K19720]
  105718736: relaxin 1/2 [K21998]
  INSL3 (105710975): insulin-like 3 [K21999]
  RLN3 (105720994): relaxin 3 [K22000]
  INSL5 (105710230): insulin-like 5 [K22001]

Name of this pathway: Relaxin signaling pathway - Aotus nancymaae (Ma's night monkey)
KEGG pathway anan04926
Class: Organismal Systems > Endocrine system
